Organism: Micromonas commoda
Source: MapMan bin assignment (PLAZA 5.0)

Component RPA1 (1):
MCO07G139

Component RPA2 (1):
MCO16G215

Component RPA3 (1):
MCO11G135

MapMan bin: Cell cycle organisation > DNA replication > elongation > single-stranded-DNA binding RPA complex
Identifier: 13.2.3.5
Parent bin: Cell cycle organisation > DNA replication > elongation
Child terms with annotated genes: Cell cycle organisation > DNA replication > elongation > single-stranded-DNA binding RPA complex > component RPA1 (1); Cell cycle organisation > DNA replication > elongation > single-stranded-DNA binding RPA complex > component RPA2 (1); Cell cycle organisation > DNA replication > elongation > single-stranded-DNA binding RPA complex > component RPA3 (1)
